Organism: Mycetocola reblochoni REB411. Proteins placed by automatic annotation (unreviewed entries).

Sub-pathway: isopentenyl diphosphate from 1-deoxy-D-xylulose 5-phosphate
Step 2 of 6: 2-C-methyl-D-erythritol 4-phosphate cytidylyltransferase (EC 2.7.7.60). Genes: ispD (FM119_10690, A0A1R4K0Q9)
  2-C-methyl-D-erythritol 4-phosphate + CTP + H(+) = 4-CDP-2-C-methyl-D-erythritol + diphosphate [RHEA:13429]
Step 3 of 6: 4-(cytidine 5'-diphospho)-2-C-methyl-D-erythritol kinase (EC 2.7.1.148). Genes: ispE (FM119_07405, A0A1R4JGT9)
  4-CDP-2-C-methyl-D-erythritol + ATP = 4-CDP-2-C-methyl-D-erythritol 2-phosphate + ADP + H(+) [RHEA:18437]

Pathway: isopentenyl diphosphate biosynthesis via DXP pathway (isoprenoid biosynthesis) in Mycetocola reblochoni REB411.
